RNA polymerase in Aurantibacillus circumpalustris Swamp196

Genome GCF_029625215.1 (Bacteroidota); 6 of 16 orthologous groups present.

- RpoA, DNA-directed RNA polymerase, alpha subunit/40 kD subunit (COG0202): P2086_RS11805 (WP_317896947.1, 330 aa)
- RpoB, DNA-directed RNA polymerase, beta subunit/140 kD subunit (COG0085): P2086_RS11055 (WP_317896807.1, 1270 aa)
- RpoC, DNA-directed RNA polymerase, beta' subunit/160 kD subunit (COG0086): P2086_RS11050 (WP_317896806.1, 1431 aa)
- RpoD, DNA-directed RNA polymerase, sigma subunit (sigma70/sigma32) (COG0568): P2086_RS00310 (WP_317898423.1, 287 aa), P2086_RS03885 (WP_317899121.1, 288 aa), P2086_RS09390 (WP_317900194.1, 287 aa)
- RpoE, DNA-directed RNA polymerase specialized sigma subunit, sigma24 family (COG1595): P2086_RS00945 (WP_317898547.1, 182 aa), P2086_RS02065 (WP_317898770.1, 191 aa), P2086_RS02465 (WP_317898849.1, 177 aa), P2086_RS02570 (WP_317898870.1, 176 aa), P2086_RS02675 (WP_317898889.1, 188 aa), P2086_RS03210 (WP_317898993.1, 168 aa), P2086_RS04320 (WP_317899207.1, 194 aa), P2086_RS08925 (WP_317900104.1, 196 aa), P2086_RS09540 (WP_317900223.1, 206 aa), P2086_RS09560 (WP_317900227.1, 197 aa), P2086_RS09785 (WP_317900258.1, 177 aa), P2086_RS10075 (WP_317896612.1, 224 aa), P2086_RS10805 (WP_317896757.1, 196 aa), P2086_RS11435 (WP_317896878.1, 186 aa), P2086_RS11470 (WP_317896884.1, 184 aa), P2086_RS11565 (WP_317896902.1, 183 aa), P2086_RS12095 (WP_317896998.1, 186 aa), P2086_RS12120 (WP_317897003.1, 192 aa), P2086_RS13315 (WP_317897236.1, 161 aa), P2086_RS13445 (WP_317897260.1, 199 aa), P2086_RS13745 (WP_317897318.1, 174 aa), P2086_RS13815 (WP_317897332.1, 191 aa), P2086_RS19010 (WP_317898354.1, 184 aa)
- RpoN, DNA-directed RNA polymerase specialized sigma subunit, sigma54 homolog (COG1508): P2086_RS04290 (WP_317899201.1, 498 aa)
Not found in this genome: RpoE (COG3343), RpoEps (COG5503), RpoF (COG1460), RpoZ (COG1758), FliA (COG1191), RPB5 (COG2012), RPB7 (COG1095), RPB9 (COG1594), RPB11 (COG1761), RPC10 (COG1996)
